Quorum sensing - Snodgrassella alvi
KEGG pathway salv02024
Organism: Snodgrassella alvi (Prokaryotes > Bacteria > Betaproteobacteria > Snodgrassella)
Derived from the reference map by orthology, which does not show that the pathway is active here.
Only part of this genome's gene assignments is listed here.
Class: Cellular Processes > Cellular community - prokaryotes

[Interactions and regulation (reference wiring, genes placed by orthology)]
- SALWKB2_0839 [luxS] is linked to R-THMF (relation type not given).

[Genes]
- SALWKB2_1308: GTP cyclohydrolase II [K01497; EC 3.5.4.25]
- SALWKB2_0025: 2-keto-3-deoxy-D-arabino-heptulosonate-7-phosphate synthase I alpha [K01626; EC 2.5.1.54]
- SALWKB2_0270: Anthranilate synthase, aminase component [K01657; EC 4.1.3.27]
- SALWKB2_1093: Anthranilate synthase, amidotransferase component / Para-aminobenzoate synthase, amidotransferase component [K01658; EC 4.1.3.27]
- SALWKB2_0730: Long-chain-fatty-acid--CoA ligase [K01897; EC 6.2.1.3]
- SALWKB2_0357: Protein export cytoplasm protein SecA ATPase RNA helicase [K03070; EC 7.4.2.8]
- SALWKB2_1947: Signal recognition particle, subunit Ffh SRP54 [K03106; EC 3.6.5.4]
- SALWKB2_0839: S-ribosylhomocysteine lyase / Autoinducer-2 production protein LuxS [K07173; EC 4.4.1.21]
- SALWKB2_0564: Sensory histidine kinase QseC [K07645; EC 2.7.13.3]
- SALWKB2_1431: Diaminohydroxyphosphoribosylaminopyrimidine deaminase / 5-amino-6-(5-phosphoribosylamino)uracil reductase [K11752; EC 3.5.4.26, 1.1.1.193]
- SALWKB2_0177: RND efflux system, outer membrane lipoprotein CmeC [K18139]
- SALWKB2_0294: Outer membrane component of tripartite multidrug resistance system [K18139]
- SALWKB2_0880: type I secretion outer membrane protein [K18139]
